Pathway: Glyoxylate and dicarboxylate metabolism - Burkholderia ambifaria AMMD
KEGG pathway bam00630
Organism: Burkholderia ambifaria AMMD (Prokaryotes > Bacteria > Betaproteobacteria > Burkholderia)
Projected from a reference pathway through KEGG orthologs, so not all of it need apply to this organism.
Class: Metabolism > Carbohydrate metabolism

[Glyoxylate cycle (module M00012, complete in this genome)]
(1) Acetyl-CoA + Oxaloacetate <=> Citrate. Citrate + CoA <=> Acetyl-CoA + H2O + Oxaloacetate (R00351, EC 2.3.3.1, 2.3.3.5). Catalysed by citrate synthase: Bamb_2582, Bamb_3316, Bamb_6374; 2-methylcitrate synthase: Bamb_4841.
(2) Citrate <=> cis-Aconitate. Citrate <=> cis-Aconitate + H2O (R01325, EC 4.2.1.3). Catalysed by aconitate hydratase: Bamb_3305; aconitate hydratase 2 / 2-methylisocitrate dehydratase: Bamb_5692.
(3) cis-Aconitate <=> Isocitrate. Isocitrate <=> cis-Aconitate + H2O (R01900, EC 4.2.1.3). Catalysed by aconitate hydratase: Bamb_3305; aconitate hydratase 2 / 2-methylisocitrate dehydratase: Bamb_5692.
(4) Isocitrate => Glyoxylate. Isocitrate <=> Succinate + Glyoxylate (R00479, EC 4.1.3.1). Catalysed by isocitrate/methylisocitrate lyase: Bamb_2080, Bamb_3879.
(5) Acetyl-CoA + Glyoxylate <=> (S)-Malate. (S)-Malate + CoA <=> Acetyl-CoA + H2O + Glyoxylate (R00472, EC 2.3.3.9). Catalysed by malate synthase: Bamb_2084, Bamb_4942.
(6) (S)-Malate <=> Oxaloacetate. (S)-Malate + NAD+ <=> Oxaloacetate + NADH + H+ (R00342, EC 1.1.1.37). Catalysed by malate dehydrogenase: Bamb_3309.

[Further reactions]
  Acetyl-CoA => Acetoacetyl-CoA. 2 Acetyl-CoA <=> CoA + Acetoacetyl-CoA (R00238, EC 2.3.1.9). Catalysed by acetyl-CoA C-acetyltransferase: Bamb_1728, Bamb_2824, Bamb_5771, Bamb_5969.
  Acetoacetyl-CoA => (R)-3-Hydroxybutanoyl-CoA. (R)-3-Hydroxybutanoyl-CoA + NADP+ <=> Acetoacetyl-CoA + NADPH + H+ (R01977, EC 1.1.1.36). Catalysed by acetoacetyl-CoA reductase: Bamb_1727, Bamb_2823, Bamb_3819.
  (R)-3-Hydroxybutanoyl-CoA => Crotonoyl-CoA. (R)-3-Hydroxybutanoyl-CoA <=> Crotonoyl-CoA + H2O (R03027, EC 4.2.1.55). Catalysed by 3-hydroxybutyryl-CoA dehydratase: Bamb_6218.
  Crotonoyl-CoA => (2S)-Ethylmalonyl-CoA. (2S)-Ethylmalonyl-CoA + NADP+ <=> Crotonoyl-CoA + CO2 + NADPH + H+ (R09291, EC 1.3.1.85). Catalysed by crotonyl-CoA carboxylase/reductase: Bamb_6221.
  2-Phosphoglycolate => Glycolate. 2-Phosphoglycolate + H2O <=> Glycolate + Orthophosphate (R01334, EC 3.1.3.18). Catalysed by phosphoglycolate phosphatase: Bamb_0440, Bamb_0989, Bamb_4242.
  Glycolate + Oxygen <=> Glyoxylate + Hydrogen peroxide (R00475, EC 1.1.3.15). Catalysed by glycolate dehydrogenase FAD-linked subunit: Bamb_0624, Bamb_4938; glycolate dehydrogenase FAD-binding subunit: Bamb_0623, Bamb_4939; glycolate dehydrogenase iron-sulfur subunit: Bamb_0622, Bamb_4940.
  Hydrogen peroxide => Oxygen. 2 Hydrogen peroxide <=> Oxygen + 2 H2O (R00009, EC 1.11.1.6). Catalysed by catalase: Bamb_0007, Bamb_5612.
  Glyoxylate + L-Glutamate => 2-Oxoglutarate + Glycine. Glycine + 2-Oxoglutarate <=> Glyoxylate + L-Glutamate (R00372, EC 2.6.1.-). Catalysed by 2-aminoadipate transaminase: Bamb_2387, Bamb_5262, Bamb_6044.
  Glyoxylate => Glycine. L-Alanine + Glyoxylate <=> Pyruvate + Glycine (R00369, EC 2.6.1.-). Catalysed by 2-aminoadipate transaminase: Bamb_2387, Bamb_5262, Bamb_6044.
  Glycine => L-Serine. 5,10-Methylenetetrahydrofolate + Glycine + H2O <=> Tetrahydrofolate + L-Serine (R00945, EC 2.1.2.1). Catalysed by glycine hydroxymethyltransferase: Bamb_0683, Bamb_4497, Bamb_5200, Bamb_5759.
  Hydroxypyruvate => D-Glycerate. D-Glycerate + NAD+ <=> Hydroxypyruvate + NADH + H+ (R01388, EC 1.1.1.81). Catalysed by glyoxylate/hydroxypyruvate/2-ketogluconate reductase: Bamb_0979, Bamb_1652; glyoxylate/hydroxypyruvate reductase: Bamb_3006, Bamb_4327, Bamb_6349.
  Hydroxypyruvate => D-Glycerate. D-Glycerate + NADP+ <=> Hydroxypyruvate + NADPH + H+ (R01392, EC 1.1.1.79, 1.1.1.81). Catalysed by glyoxylate/hydroxypyruvate/2-ketogluconate reductase: Bamb_0979, Bamb_1652; glyoxylate/hydroxypyruvate reductase: Bamb_3006, Bamb_4327, Bamb_6349.
  Glycine => Ammonia. Glycine + Tetrahydrofolate + NAD+ <=> 5,10-Methylenetetrahydrofolate + Ammonia + CO2 + NADH + H+ (R01221, EC 1.4.1.27). Catalysed by glycine cleavage system P protein (glycine dehydrogenase): Bamb_0131; dihydrolipoyl dehydrogenase: Bamb_1126, Bamb_1392, Bamb_1974, Bamb_2172, Bamb_6503; glycine cleavage system T protein (aminomethyltransferase): Bamb_0133; glycine cleavage system H protein: Bamb_0132.
  Glyoxylate => 2-Hydroxy-3-oxopropanoate. 2 Glyoxylate <=> 2-Hydroxy-3-oxopropanoate + CO2 (R00013, EC 4.1.1.47). Catalysed by tartronate-semialdehyde synthase: Bamb_1815.
  Oxalate => Formate. Oxalate <=> Formate + CO2 (R00522, EC 4.1.1.2). Catalysed by oxalate decarboxylase: Bamb_4014.
  Formate <=> CO2. Formate + NAD+ <=> H+ + CO2 + NADH (R00519, EC 1.17.1.9). Catalysed by formate dehydrogenase major subunit: Bamb_0895, Bamb_3376, Bamb_3377; formate dehydrogenase iron-sulfur subunit: Bamb_0896, Bamb_3378; formate dehydrogenase subunit delta: Bamb_0894; formate dehydrogenase subunit gamma: Bamb_0897, Bamb_3379.
  Glycolate <=> Glyoxylate. Glycolate + NADP+ <=> Glyoxylate + NADPH + H+ (R00465, EC 1.1.1.79). Catalysed by glyoxylate/hydroxypyruvate/2-ketogluconate reductase: Bamb_0979, Bamb_1652; glyoxylate/hydroxypyruvate reductase: Bamb_3006, Bamb_4327, Bamb_6349.
  Glycolate => Glyoxylate. Glycolate + Acceptor <=> Glyoxylate + Reduced acceptor (R00476, EC 1.1.99.14). Catalysed by glycolate dehydrogenase FAD-linked subunit: Bamb_0624, Bamb_4938; glycolate dehydrogenase FAD-binding subunit: Bamb_0623, Bamb_4939; glycolate dehydrogenase iron-sulfur subunit: Bamb_0622, Bamb_4940.
  L-Glutamate => L-Glutamine. ATP + L-Glutamate + Ammonia <=> ADP + Orthophosphate + L-Glutamine (R00253, EC 6.3.1.2). Catalysed by glutamine synthetase: Bamb_2186, Bamb_2201, Bamb_3041, Bamb_4278.
  Hydroxypyruvate <=> 2-Hydroxy-3-oxopropanoate (R01394, EC 5.3.1.22). Catalysed by hydroxypyruvate isomerase: Bamb_1816.
  D-Glycerate <=> 2-Hydroxy-3-oxopropanoate. D-Glycerate + NAD+ <=> 2-Hydroxy-3-oxopropanoate + NADH + H+ (R01745, EC 1.1.1.60). Catalysed by 2-hydroxy-3-oxopropionate reductase: Bamb_1817.
  D-Glycerate <=> 2-Hydroxy-3-oxopropanoate. D-Glycerate + NADP+ <=> 2-Hydroxy-3-oxopropanoate + NADPH + H+ (R01747, EC 1.1.1.60). Catalysed by 2-hydroxy-3-oxopropionate reductase: Bamb_1817.
  D-Glycerate => 2-Phospho-D-glycerate. D-Glycerate + ATP <=> 2-Phospho-D-glycerate + ADP (R08572, EC 2.7.1.165). Catalysed by glycerate 2-kinase: Bamb_1913.
  Acetate => Acetyl-CoA. ATP + Acetate + CoA <=> AMP + Diphosphate + Acetyl-CoA (R00235, EC 6.2.1.1). Catalysed by acetyl-CoA synthetase: Bamb_1201, Bamb_2230, Bamb_4384, Bamb_5971, Bamb_6158.
  4-Hydroxy-2-oxoglutarate <=> Pyruvate + Glyoxylate (R00470, EC 4.1.3.42). Catalysed by 2-dehydro-3-deoxyphosphogluconate aldolase / (4S)-4-hydroxy-2-oxoglutarate aldolase: Bamb_0556.
  N-Formylderivatives => Formate. N-Formyl-L-glutamate + H2O <=> Formate + L-Glutamate (R00525, EC 3.5.1.68). Catalysed by N-formylglutamate deformylase: Bamb_2205.
  N-Formylderivatives => Formate. 10-Formyltetrahydrofolate + H2O <=> Formate + Tetrahydrofolate (R00944, EC 3.5.1.10). Catalysed by formyltetrahydrofolate deformylase: Bamb_2841, Bamb_4486.
  N-Formylderivatives => Formate. L-Formylkynurenine + H2O <=> Formate + L-Kynurenine (R01959, EC 3.5.1.9). Catalysed by arylformamidase: Bamb_2625.
  meso-Tartaric acid <=> 2-Hydroxy-3-oxosuccinate. meso-Tartaric acid + NAD+ <=> 2-Hydroxy-3-oxosuccinate + NADH + H+ (R02545, EC 1.1.1.93). Catalysed by tartrate dehydrogenase/decarboxylase / D-malate dehydrogenase: Bamb_4976, Bamb_5440.
  (R,R)-Tartaric acid <=> 2-Hydroxy-3-oxosuccinate. (R,R)-Tartaric acid + NAD+ <=> 2-Hydroxy-3-oxosuccinate + NADH + H+ (R06180, EC 1.1.1.93). Catalysed by tartrate dehydrogenase/decarboxylase / D-malate dehydrogenase: Bamb_4976, Bamb_5440.

[Compounds on the reference map, across all species]
Oxygen; CO2; Ammonia; Pyruvate; Acetyl-CoA; L-Glutamate; 2-Oxoglutarate; Hydrogen peroxide; Acetate; Oxaloacetate; Glycine; Succinate; Glyoxylate; Formate; L-Glutamine; L-Serine; Succinyl-CoA; Propanoyl-CoA; Glycerone phosphate; Butanoyl-CoA; (S)-Malate; Citrate; Glycolate; Hydroxypyruvate; 3-Phospho-D-glycerate; Oxalate; D-Glycerate; Glycolaldehyde; Isocitrate; Oxalyl-CoA; Acetoacetyl-CoA; cis-Aconitate; meso-Tartaric acid; 2-Phospho-D-glycerate; (S)-Methylmalonyl-CoA; Formyl-CoA; Crotonoyl-CoA; Pentanoyl-CoA; (R,R)-Tartaric acid; Dihydroxyfumarate; 2-Phosphoglycolate; 4-Hydroxy-2-oxoglutarate; 2-Hydroxy-3-oxopropanoate; D-Ribulose 1,5-bisphosphate; (R)-Methylmalonyl-CoA; Ethylene glycol; Mesaconate; 3-Ethylmalate; 3-Oxalomalate; 3-Propylmalate; Formyl phosphate; 2-Hydroxy-3-oxoadipate; 2-Hydroxy-3-oxosuccinate; trans-2,3-Epoxysuccinate; (R)-3-Hydroxybutanoyl-CoA; L-threo-3-Methylaspartate; L-Malyl-CoA; L-erythro-3-Methylmalyl-CoA; 2-Methylfumaryl-CoA; N-Formylderivatives; (2S)-Ethylmalonyl-CoA; (2S)-Methylsuccinyl-CoA; (2R)-Ethylmalonyl-CoA; D-Ribulose 1-phosphate

[Modules complete in this genome]
  Glyoxylate cycle (M00012)
  Glycine cleavage system (M00621)

[Related pathways]
  Glycolysis / Gluconeogenesis; Citrate cycle (TCA cycle); Pentose phosphate pathway; Ascorbate and aldarate metabolism; Fatty acid degradation; Purine metabolism; Alanine, aspartate and glutamate metabolism; Glycine, serine and threonine metabolism; Pyruvate metabolism; Carbon fixation by Calvin cycle; Vitamin B6 metabolism; Nitrogen metabolism
